Organism: Spirodela polyrhiza
Source: MapMan bin assignment (PLAZA 5.0)

Genes assigned to this bin (2):
- Spipo1G0056800
- Spipo16G0022900

MapMan bin: Cell cycle organisation > cell cycle control > regulation > MuvB/DREAM regulatory complexes > component LIN52-like
Identifier: 13.1.2.1.2
Parent bin: Cell cycle organisation > cell cycle control > regulation > MuvB/DREAM regulatory complexes
